Polyamine metabolism > spermidine biosynthesis > S-adenosyl methionine decarboxylase
Secale cereale, MapMan bin assignment (PLAZA 5.0)

Identifier: 8.2.1
Parent bin: Polyamine metabolism > spermidine biosynthesis

Genes assigned to this bin (6):
- GWHGASIY002612
- GWHGASIY009600
- GWHGASIY009608
- GWHGASIY026290
- GWHGASIY032115
- GWHGASIY042415
